# Protein biosynthesis > ribosome biogenesis > large ribosomal subunit (LSU) > LSU proteome > component RPL19

Organism: Gossypium hirsutum
Source: MapMan bin assignment (PLAZA 5.0)

Genes assigned to this bin (12):
Gohir.A12G128500, Gohir.D10G173300, Gohir.A11G113000, Gohir.D02G121700, Gohir.D02G056100, Gohir.A03G092800, Gohir.A10G167200, Gohir.A02G051200, Gohir.D11G118000, Gohir.D12G132100, Gohir.A09G236400, Gohir.D09G237200

Identifier: 17.1.2.1.20
Parent bin: Protein biosynthesis > ribosome biogenesis > large ribosomal subunit (LSU) > LSU proteome
